Organism: Cryoendolithus antarcticus. Proteins placed by automatic annotation (unreviewed entries).

Sub-pathway: AMP from IMP
Step 1 of 2: adenylosuccinate synthase (EC 6.3.4.4). Genes: B0A48_10316 (A0A1V8SX89), B0A48_09494 (A0A1V8T092)
  IMP + L-aspartate + GTP = N(6)-(1,2-dicarboxyethyl)-AMP + GDP + phosphate + 2 H(+) [RHEA:15753]
Step 2 of 2: adenylosuccinate lyase (EC 4.3.2.2). Genes: B0A48_17635 (A0A1V8SBD4)
  N(6)-(1,2-dicarboxyethyl)-AMP = fumarate + AMP [RHEA:16853]
  (2S)-2-[5-amino-1-(5-phospho-beta-D-ribosyl)imidazole-4-carboxamido]succinate = 5-amino-1-(5-phospho-beta-D-ribosyl)imidazole-4-carboxamide + fumarate [RHEA:23920]
Step 2 of 2: adenylosuccinate lyase (EC 4.3.2.2). Genes: B0A48_15790 (A0A1V8SHG0)
  (2S)-2-[5-amino-1-(5-phospho-beta-D-ribosyl)imidazole-4-carboxamido]succinate = 5-amino-1-(5-phospho-beta-D-ribosyl)imidazole-4-carboxamide + fumarate [RHEA:23920]
  N(6)-(1,2-dicarboxyethyl)-AMP = fumarate + AMP [RHEA:16853]

Pathway: AMP biosynthesis via de novo pathway (purine metabolism) in Cryoendolithus antarcticus.
